EMBL GEMs Methylibium petroleiphilum PM1: genome-scale metabolic model of Methylibium petroleiphilum PM1
Built automatically with CarveMe from the RefSeq genome (Machado et al. 2018, PMID 30192979).

The model has 1788 reactions, 1279 metabolites and 884 genes. Metabolites by compartment: cytosol 880, periplasm 235, extracellular space 164.
The model file names no subsystems; reactions are grouped by the subsystem or pathway that their identifiers have in BiGG, VMH, KEGG or MetaCyc, so a group may be only a fragment of its pathway.

Subsystems (reactions, genes):
- Glycerophospholipid metabolism: 176, 21
- Exchange and demand reactions: 165, 0
- Transport, Inner Membrane: 155, 67
- Cofactor and Prosthetic Group Biosynthesis: 128, 125
- Cell Envelope Biosynthesis: 124, 43
- Nucleotide Salvage Pathway: 82, 65
- Transport, Outer Membrane Porin: 80, 4
- Alternate Carbon Metabolism: 71, 78
- Membrane Lipid Metabolism: 54, 34
- Transport: 50, 46
- Inorganic Ion Transport and Metabolism: 46, 43
- Lipopolysaccharide Biosynthesis / Recycling: 36, 24
- Arginine and proline metabolism: 34, 32
- Oxidative Phosphorylation: 30, 49
- Murein Recycling: 29, 20
- Transport, Outer Membrane: 27, 8
- PHAs Metabolism: 24, 2
- Purine and Pyrimidine Biosynthesis: 23, 22
- Transport, extracellular: 22, 9
- Tyrosine, Tryptophan, and Phenylalanine Metabolism: 20, 26
- Valine, leucine, and isoleucine metabolism: 18, 16
- Glycolysis / Gluconeogenesis: 18, 22
- Aromatic Compounds Degradation, Toluene Pathway: 17, 7
- Reactions with no subsystem: 16, 16
- Cysteine Metabolism: 14, 18
- Folate Metabolism: 14, 17
- Threonine and Lysine Metabolism: 13, 17
- Citric Acid Cycle: 12, 21
- Methionine Metabolism: 12, 14
- Alanine and Aspartate Metabolism: 11, 12
- Murein Biosynthesis: 11, 7
- Glycine and Serine Metabolism: 10, 14
- Histidine metabolism: 10, 12
- Pyruvate metabolism: 8, 11
- Lysine metabolism: 8, 5
- Tyrosine metabolism: 7, 7
- Pentose phosphate pathway: 7, 7
- Central Metabolism: 7, 8
- Anaplerotic Reactions: 7, 9
- Aromatic Compounds Degradation, B Ketoadipate pathway: 6, 3
- Lipids: 6, 2
- Vitamins and Cofactor Biosynthesis: 6, 4
- Nitrogen metabolism: 6, 5
- Amino acids and related molecules: 6, 3
- Phosphate and sulfur: 6, 1
- 4 hydroxyphenylacetate catabolism: 5, 4
- Carbohydrates and related molecules: 5, 3
- Valine, leucine and isoleucine degradation: 5, 5
- Glutamate metabolism: 5, 7
- NAD Metabolism: 5, 3
- Butanoate metabolism: 4, 4
- Sulfur metabolism: 4, 5
- Methylglyoxal Metabolism: 4, 7
- Glycolysis: 3, 3
- Aromatic Acid Breakdown: 3, 2
- Nucleotides and nucleic acids: 3, 2
- Redox Metabolism: 3, 2
- Other Amino Acid Metabolism: 3, 6
- Aromatic Compound degradation: 3, 1
- Nucleotides: 3, 3
- Membrane bioenergetics: 3, 2
- Pyrimidine metabolism: 3, 3
- Fatty acid activation: 3, 2
- Fructose and mannose metabolism: 3, 3
- Energy Metabolism: 3, 4
- Glucan Metabolism: 3, 1
- Glycine, serine, alanine, and threonine metabolism: 3, 3
- Propanoate metabolism: 2, 2
- Purine synthesis: 2, 1
- TCA cycle: 2, 2
- Glycerolipid metabolism: 2, 2
- Alternate Carbon and Nitrogen source, Amines and Polyamines Metabolism: 2, 0
- Cellulose Metabolism: 2, 1
- Nucleotide Metabolism: 2, 2
- Putative Transporters: 2, 0
- cyanophycin metabolism: 2, 1
- Purine metabolism: 2, 1
- Folate biosynthesis: 2, 1
- Riboflavin metabolism: 2, 2
- Glycine, serine and threonine metabolism: 2, 2
- Galactose metabolism: 2, 0
- Glyoxylate and dicarboxylate metabolism: 2, 5
- Glyoxylate Metabolism: 2, 2
- Calvin cycle/Pentose phosphate pathway: 2, 1
- Glutathione metabolism: 2, 3
- Biomass and maintenance functions: 2, 3
- Amino Acid Metabolism: 2, 4
- Gluconeogenesis: 2, 2
- Respiration: 2, 2
- Benzoate degradation: 1, 2
- Urea cycle and metabolism of amino groups: 1, 1
- Carbohydrate Metabolism: 1, 0
- Transport of unknown mechanism: 1, 0
- Coenzymes and prosthetic groups: 1, 1
- Purine metabolism (De novo): 1, 2
- Stickland Reaction: 1, 1
- beta-Alanine metabolism: 1, 0
- Urea cycle/amino group metabolism: 1, 1
- Transport, ABC system: 1, 0
- Phenylacetyl-CoA pathway: 1, 3
- Fatty Acid Degradation: 1, 2
- Methane metabolism: 1, 4
- Photosynthesis: 1, 0
- One carbon pool by folate: 1, 0
- Membrane Metabolism: 1, 0
- Terpenoid backbone biosynthesis: 1, 1
- Laminarine Metabolism: 1, 1
- Polyprenyl Metabolism: 1, 1
- Inositol phosphate metabolism: 1, 1
- 1 2 Propanediol Catabolism: 1, 1
- Inositol Metabolism: 1, 1
- Other: 1, 0
- Phenylalanine metabolism: 1, 6
- Alternate Carbon source: 1, 0
- Carbon fixation: 1, 2
- Secondary transporters: 1, 0
- Alanine, aspartate and glutamate metabolism: 1, 2
- Oxidoreduction of electron transfer metabolites: 1, 1
- SUCC transport: 1, 1
- Cofactor and Prosthetic Group Metabolism: 1, 5
- Tryptophan metabolism: 1, 5
- UREA CYCLE: 1, 7

Biomass reaction Biomass reaction: 0.000215957 10-Formyltetrahydrofolate + 0.497466 L-Alanine + 0.000215957 S-Adenosyl-L-methionine + 0.286451 L-Arginine + 0.233442 L-Asparagine + 0.233442 L-Aspartate + 52.4155 ATP + 0.00504062 Calcium + 0.00504062 Chloride + 0.000557809 Coenzyme A + 9.68419e-05 Co2+ + 0.129292 CTP + 0.000686609 Cu2+ + 0.0886878 L-Cysteine + 0.0253397 DATP + 0.0261638 DCTP + 0.0261638 DGTP + 0.0253397 DTTP + 0.000215957 Flavin adenine dinucleotide oxidized + 0.00650293 Fe2+ + 0.00756142 Fe3+ + 0.254849 L-Glutamine + 0.254849 L-Glutamate + 0.59329 Glycine + 0.208303 GTP + 47.0666 H2O + 0.0917461 L-Histidine + 0.281354 L-Isoleucine + 0.189029 Potassium + 0.436303 L-Leucine + 0.332324 L-Lysine + 0.148832 L-Methionine + 0.00840103 Magnesium + 0.000215957 5,10-Methylenetetrahydrofolate + 0.000669178 Mn2+ + 9.68419e-05 Menaquinol 8 + 0.00177318 Nicotinamide adenine dinucleotide + 0.000432883 Nicotinamide adenine dinucleotide phosphate + 0.179414 L-Phenylalanine + 0.214074 L-Proline + 0.000215957 Pyridoxal 5'-phosphate + 0.000215957 Riboflavin + 0.208977 L-Serine + 0.004201 Sulfate + 0.000215957 5,6,7,8-Tetrahydrofolate + 0.000215957 Thiamine diphosphate + 0.245675 L-Threonine + 0.0550478 L-Tryptophan + 0.133541 L-Tyrosine + 0.0968419 Undecaprenyl-diphospho-N-acetylmuramoyl-(N-acetylglucosamine)-L-ala-D-glu-meso-2,6-diaminopimeloyl-D-ala-D-ala + 0.139553 UTP + 0.409798 L-Valine + 0.000330231 Zinc => 52.2462 ADP + 52.2462 H+ + 52.242 Phosphate + 0.749462 Diphosphate